Organism: Setaria viridis
Source: MapMan bin assignment (PLAZA 5.0)

Genes assigned to this bin (1):
- LOC117847245 (cleavage stimulating factor 64)

MapMan bin: RNA processing > RNA 3'-end processing > mRNA polyadenylation > Cleavage Stimulatory Factor (CstF) complex > component ESP1
Identifier: 16.3.1.3.4
Parent bin: RNA processing > RNA 3'-end processing > mRNA polyadenylation > Cleavage Stimulatory Factor (CstF) complex
